LPS lipid A biosynthesis in Raineya orbicola

Class: Bacterial outer membrane biogenesis. Proteins placed by automatic annotation (unreviewed entries).

Member: UDP-3-O-(3-hydroxymyristoyl)glucosamine N-acyltransferase (EC 2.3.1.191). Genes: lpxD (Rain11_2097, A0A2N3IAC2)
  a UDP-3-O-[(3R)-3-hydroxyacyl]-alpha-D-glucosamine + a (3R)-hydroxyacyl-[ACP] = a UDP-2-N,3-O-bis[(3R)-3-hydroxyacyl]-alpha-D-glucosamine + holo-[ACP] + H(+) [RHEA:53836]
